D-gluconate degradation in Tilletiaria anomala UBC 951

Class: Carbohydrate acid metabolism. Proteins placed by automatic annotation (unreviewed entries).

Member: gluconokinase (EC 2.7.1.12). Genes: K437DRAFT_259535 (A0A066V9C2)
  D-gluconate + ATP = 6-phospho-D-gluconate + ADP + H(+) [RHEA:19433]
